Naphthalene degradation - Desulfitobacterium dehalogenans
KEGG pathway ddh00626
Organism: Desulfitobacterium dehalogenans (Prokaryotes > Bacteria > Clostridia > Desulfitobacterium)
The steps and any description are KEGG's general ones. This genome's genes are matched to them by orthology.
Class: Metabolism > Xenobiotics biodegradation and metabolism

[Reactions]
* 1-Hydroxymethylnaphthalene => 1-Naphthaldehyde. 1-Hydroxymethylnaphthalene + NAD+ <=> 1-Naphthaldehyde + NADH + H+ (R06917, EC 1.1.1.1). Catalysed by S-(hydroxymethyl)glutathione dehydrogenase / alcohol dehydrogenase: Desde_3570; alcohol dehydrogenase: Desde_0479.
* (2-Naphthyl)methanol => 2-Naphthaldehyde. (2-Naphthyl)methanol + NAD+ <=> 2-Naphthaldehyde + NADH + H+ (R06927, EC 1.1.1.1). Catalysed by S-(hydroxymethyl)glutathione dehydrogenase / alcohol dehydrogenase: Desde_3570; alcohol dehydrogenase: Desde_0479.
